Organism: Malus domestica
Source: MapMan bin assignment (PLAZA 5.0)

Genes assigned to this bin (2):
- MD13G1054300
- MD16G1052600

MapMan bin: Coenzyme metabolism > phylloquinone biosynthesis > multifunctional phylloquinone biosynthesis protein (PHYLLO)
Identifier: 7.14.3
Parent bin: Coenzyme metabolism > phylloquinone biosynthesis
